Ralstonia pseudosolanacearum FQY_4
==================================

Carbohydrate-active enzymes of this genome, by CAZy family (locus or protein name [GenBank protein]).
Taxonomy ID: 1262456
Lineage: cellular organisms; Bacteria; Pseudomonadati; Pseudomonadota; Betaproteobacteria; Burkholderiales; Burkholderiaceae; Ralstonia; Ralstonia solanacearum species complex; Ralstonia pseudosolanacearum
Glycoside Hydrolases (GH) in 44 proteins; GlycosylTransferases (GT) in 34 proteins; Polysaccharide Lyases (PL) in 2 proteins; Carbohydrate Esterases (CE) in 6 proteins; Carbohydrate-Binding Modules (CBM) in 11 proteins

GH3 (2): F504_1036 [AGH83555.1]; F504_788 [AGH83308.1]
GH5 (1): F504_3606 [AGH86119.1]
GH6+CBM2 (1): F504_4041 [AGH86552.1]
GH13 (2): F504_3675 [AGH86187.1]; F504_3680 [AGH86192.1]
GH15 (1): F504_1501 [AGH84016.1]
GH18+CBM5 (1): F504_3716 [AGH86228.1]
GH23 (5): F504_2248 [AGH84762.1]; F504_941 [AGH83460.1]; F504_97 [AGH82619.1]; F504_726 [AGH83247.1]; F504_2742 [AGH85254.1]
GH23+CBM50 (1): F504_1846 [AGH84360.1]
GH24 (2): F504_861 (fragment) [AGH83381.1]; F504_3208 (fragment) [AGH85719.1]
GH28 (4): F504_1633 [AGH84147.1]; F504_3802 [AGH86314.1]; F504_4338 [AGH86848.1]; F504_4386 [AGH86896.1]
GH31 (1): F504_1051 [AGH83570.1]
GH32 (1): F504_4782 [AGH87289.1]
GH33 (1): F504_4005 [AGH86517.1]
GH37 (1): F504_3718 [AGH86230.1]
GH73 (1): F504_3982 (FlgJ) [AGH86494.1]
GH77 (1): F504_3676 [AGH86188.1]
GH102 (1): F504_2804 [AGH85315.1]
GH103 (2): F504_4738 [AGH87245.1]; F504_897 [AGH83416.1]
GH166+CE21 (2): F504_2233 (PelA) [AGH84747.1]; F504_3160 [AGH85671.1]
GH186 (3): F504_3027 [AGH85538.1]; F504_2840 [AGH85351.1]; F504_3704 [AGH86216.1]
GH191 (1): F504_2202 [AGH84716.1]
GHnc (3): F504_2826 [AGH85337.1]; F504_4378 [AGH86888.1]; F504_1607 [AGH84122.1]
GHnc+GH13 (1): F504_3681 [AGH86193.1]
GT2 (11): F504_2160 [AGH84674.1]; F504_3731 (PgaC) [AGH86243.1]; F504_701 (RfbF) [AGH83223.1]; F504_3966 [AGH86478.1]; F504_703 [AGH83225.1]; F504_2841 [AGH85352.1]; F504_1353 [AGH83869.1]; F504_2159 [AGH84673.1]; F504_2161 [AGH84675.1]; F504_3945 [AGH86457.1]; F504_460 (fragment) [AGH82982.1]
GT4 (4): F504_2228 (PelF) [AGH84742.1]; F504_4194 [AGH86704.1]; F504_2038 [AGH84552.1]; F504_4190 [AGH86700.1]
GT5 (1): F504_3682 [AGH86194.1]
GT9 (3): F504_708 [AGH83230.1]; F504_4590 [AGH87098.1]; F504_578 [AGH83100.1]
GT19 (1): F504_1464 [AGH83980.1]
GT20 (2): F504_4087 [AGH86598.1]; F504_4489 [AGH86998.1]
GT28 (1): F504_2772 [AGH85283.1]
GT30 (1): F504_709 [AGH83231.1]
GT32 (1): F504_3944 [AGH86456.1]
GT51 (2): F504_2702 [AGH85214.1]; F504_2944 [AGH85455.1]
GT83 (2): F504_1356 [AGH83872.1]; F504_4689 [AGH87197.1]
GT104 (1): F504_1039 [AGH83558.1]
GT119 (2): F504_2773 [AGH85284.1]; F504_70 (RodA) [AGH82592.1]
GT121 (1): F504_2162 [AGH84676.1]
GT122 (1): F504_702 [AGH83224.1]
PL3 (1): F504_2701 [AGH85213.1]
PLnc (1): F504_4193 [AGH86703.1]
CE4 (1): F504_2073 [AGH84587.1]
CE4+GH153 (1): F504_3730 (PgaB) [AGH86242.1]
CE8 (1): F504_3589 [AGH86102.1]
CE11 (1): F504_2765 [AGH85276.1]
CBM32 (1): F504_3720 [AGH86232.1]
CBM48+GH13 (3): F504_3677 [AGH86189.1]; F504_3679 [AGH86191.1]; F504_3678 [AGH86190.1]
CBM50 (3): F504_77 [AGH82599.1]; F504_1232 [AGH83748.1]; F504_2104 [AGH84618.1]
CBM63 (1): F504_838 [AGH83358.1]